A KEGG organism pathway
Organism: Brevundimonas subvibrioides (Prokaryotes > Bacteria > Alphaproteobacteria > Brevundimonas)
Projected from a reference pathway through KEGG orthologs, so not all of it need apply to this organism.

[Reaction sequence 1]
1. D-Glyceraldehyde 3-phosphate + Pyruvate <=> 1-Deoxy-D-xylulose 5-phosphate. Pyruvate + D-Glyceraldehyde 3-phosphate <=> 1-Deoxy-D-xylulose 5-phosphate + CO2 (R05636, EC 2.2.1.7). Catalysed by 1-deoxy-D-xylulose-5-phosphate synthase: Bresu_2791.
2. 1-Deoxy-D-xylulose 5-phosphate => 2-C-Methyl-D-erythritol 4-phosphate. 2-C-Methyl-D-erythritol 4-phosphate + NADP+ <=> 1-Deoxy-D-xylulose 5-phosphate + NADPH + H+ (R05688, EC 1.1.1.267). Catalysed by 1-deoxy-D-xylulose-5-phosphate reductoisomerase: Bresu_2493.
3. 2-C-Methyl-D-erythritol 4-phosphate => 4-(Cytidine 5'-diphospho)-2-C-methyl-D-erythritol. 2-C-Methyl-D-erythritol 4-phosphate + CTP <=> 4-(Cytidine 5'-diphospho)-2-C-methyl-D-erythritol + Diphosphate (R05633, EC 2.7.7.60). Catalysed by 2-C-methyl-D-erythritol 4-phosphate cytidylyltransferase / 2-C-methyl-D-erythritol 2,4-cyclodiphosphate synthase: Bresu_1780.
4. 4-(Cytidine 5'-diphospho)-2-C-methyl-D-erythritol => 2-Phospho-4-(cytidine 5'-diphospho)-2-C-methyl-D-erythritol. 4-(Cytidine 5'-diphospho)-2-C-methyl-D-erythritol + ATP <=> 2-Phospho-4-(cytidine 5'-diphospho)-2-C-methyl-D-erythritol + ADP (R05634, EC 2.7.1.148). Catalysed by 4-diphosphocytidyl-2-C-methyl-D-erythritol kinase: Bresu_2774.
5. 2-Phospho-4-(cytidine 5'-diphospho)-2-C-methyl-D-erythritol => 2-C-Methyl-D-erythritol 2,4-cyclodiphosphate. 2-Phospho-4-(cytidine 5'-diphospho)-2-C-methyl-D-erythritol <=> 2-C-Methyl-D-erythritol 2,4-cyclodiphosphate + CMP (R05637, EC 4.6.1.12). Catalysed by 2-C-methyl-D-erythritol 4-phosphate cytidylyltransferase / 2-C-methyl-D-erythritol 2,4-cyclodiphosphate synthase: Bresu_1780.
6. 2-C-Methyl-D-erythritol 2,4-cyclodiphosphate => 1-Hydroxy-2-methyl-2-butenyl 4-diphosphate. 2-C-Methyl-D-erythritol 2,4-cyclodiphosphate + 2 Reduced ferredoxin <=> 1-Hydroxy-2-methyl-2-butenyl 4-diphosphate + H2O + 2 Oxidized ferredoxin (R08689, EC 1.17.7.1). Catalysed by (E)-4-hydroxy-3-methylbut-2-enyl-diphosphate synthase: Bresu_0315. Alternatively: 1-Hydroxy-2-methyl-2-butenyl 4-diphosphate + H2O + Oxidized flavodoxin <=> 2-C-Methyl-D-erythritol 2,4-cyclodiphosphate + Reduced flavodoxin (R10859, EC 1.17.7.3). Catalysed by (E)-4-hydroxy-3-methylbut-2-enyl-diphosphate synthase: Bresu_0315.
7. 1-Hydroxy-2-methyl-2-butenyl 4-diphosphate => Isopentenyl diphosphate. 1-Hydroxy-2-methyl-2-butenyl 4-diphosphate + 2 Reduced ferredoxin + 2 H+ <=> Isopentenyl diphosphate + 2 Oxidized ferredoxin + H2O (R05884, EC 1.17.7.4). Catalysed by 4-hydroxy-3-methylbut-2-en-1-yl diphosphate reductase: Bresu_2726.
8. Isopentenyl diphosphate <=> Dimethylallyl diphosphate (R01123, EC 5.3.3.2). Catalysed by isopentenyl-diphosphate Delta-isomerase: Bresu_2275.

[Reaction sequence 2 (genes listed for only part of it)]
1. Dimethylallyl diphosphate + Isopentenyl diphosphate => Geranyl diphosphate. Dimethylallyl diphosphate + Isopentenyl diphosphate <=> Diphosphate + Geranyl diphosphate (R01658, EC 2.5.1.1). Catalysed by farnesyl diphosphate synthase: Bresu_2792.
2. Geranyl diphosphate + Isopentenyl diphosphate => trans,trans-Farnesyl diphosphate. Geranyl diphosphate + Isopentenyl diphosphate <=> Diphosphate + trans,trans-Farnesyl diphosphate (R02003, EC 2.5.1.10). Catalysed by farnesyl diphosphate synthase: Bresu_2792.
3. trans,trans-Farnesyl diphosphate + Isopentenyl diphosphate => Geranylgeranyl diphosphate. Reaction R02061. No gene is listed for this step.

[Further reactions]
- Acetyl-CoA <=> Acetoacetyl-CoA. 2 Acetyl-CoA <=> CoA + Acetoacetyl-CoA (R00238, EC 2.3.1.16, 2.3.1.9). Catalysed by acetyl-CoA C-acetyltransferase: Bresu_0609, Bresu_0761, Bresu_2043, Bresu_1439, Bresu_3227.
- trans-Anhydromevalonate 5-phosphate => Isopentenyl phosphate. trans-Anhydromevalonate 5-phosphate <=> Isopentenyl phosphate + CO2 (R12895, EC 4.1.1.126). Catalysed by flavin prenyltransferase: Bresu_1327.
- 1-Hydroxy-2-methyl-2-butenyl 4-diphosphate => Dimethylallyl diphosphate. Dimethylallyl diphosphate + 2 Oxidized ferredoxin + H2O <=> 1-Hydroxy-2-methyl-2-butenyl 4-diphosphate + 2 Reduced ferredoxin + 2 H+ (R08210, EC 1.17.7.4). Catalysed by 4-hydroxy-3-methylbut-2-en-1-yl diphosphate reductase: Bresu_2726.
- trans,trans-Farnesyl diphosphate => di-trans,poly-cis-Undecaprenyl diphosphate. trans,trans-Farnesyl diphosphate + 8 Isopentenyl diphosphate <=> di-trans,poly-cis-Undecaprenyl diphosphate + 8 Diphosphate (R06447, EC 2.5.1.31). Catalysed by undecaprenyl diphosphate synthase: Bresu_2495.
- trans,trans-Farnesyl diphosphate => all-trans-Octaprenyl diphosphate. trans,trans-Farnesyl diphosphate + 5 Isopentenyl diphosphate <=> all-trans-Octaprenyl diphosphate + 5 Diphosphate (R09248, EC 2.5.1.90). Catalysed by octaprenyl-diphosphate synthase: Bresu_2303.
- Geranylgeranyl diphosphate => Phytyl diphosphate. Geranylgeranyl diphosphate + 3 H+ + 3 NADPH <=> Phytyl diphosphate + 3 NADP+ (R02063, EC 1.3.1.83). Catalysed by geranylgeranyl diphosphate/geranylgeranyl-bacteriochlorophyllide a reductase: Bresu_3058.

This pathway is Terpenoid backbone biosynthesis - Brevundimonas subvibrioides.
KEGG pathway bsb00900
Class: Metabolism > Metabolism of terpenoids and polyketides

[Modules complete in this genome]
- C10-C20 isoprenoid biosynthesis, bacteria (M00364)
- C5 isoprenoid biosynthesis, non-mevalonate pathway (M00096)
